Glycine and Serine Metabolism in Modestobacter caceresii KNN 45 2b
Subsystem of EMBL GEMs Modestobacter caceresii KNN 45 2b, a genome-scale metabolic model of Modestobacter caceresii KNN 45 2b. It holds 8 reactions and 10 genes.
The model file names no subsystems; reactions are grouped by the subsystem or pathway that their identifiers have in BiGG, VMH, KEGG or MetaCyc, so a group may be only a fragment of its pathway.

1. D-serine dehydrogenase (DSERDHr)
   NADP+ + D-Serine <=> 2-Aminomalonate semialdehyde + H+ + NADPH  (cytosol)
   Genes: WP_036333111.1

2. L-serine dehydrogenase (LSERDHr), EC 1.1.1.276
   NADP+ + L-Serine <=> 2-Aminomalonate semialdehyde + H+ + NADPH  (cytosol)
   Genes: WP_036333111.1

3. Phosphoglycerate dehydrogenase (PGCD), EC 1.1.1.95
   3-Phospho-D-glycerate + NAD+ => 3-Phosphohydroxypyruvate + H+ + NADH  (cytosol)
   Genes: WP_036340020.1

4. Phosphoserine transaminase (PSERT), EC 2.6.1.52
   3-Phosphohydroxypyruvate + L-Glutamate => 2-Oxoglutarate + O-Phospho-L-serine  (cytosol)
   Genes: WP_036334699.1

5. Phosphoserine phosphatase (L-serine) (PSP_L), EC 3.1.3.3
   H2O + O-Phospho-L-serine => Phosphate + L-Serine  (cytosol)
   Genes: WP_036333136.1 or WP_081975136.1

6. Glycine hydroxymethyltransferase, reversible (GHMT2r), EC 2.1.2.1
   L-Serine + 5,6,7,8-Tetrahydrofolate <=> Glycine + H2O + 5,10-Methylenetetrahydrofolate  (cytosol)
   Genes: WP_036340186.1 or WP_052091508.1 or WP_052091523.1

7. L-serine deaminase (SERD_L), EC 4.3.1.19
   L-Serine => Ammonium + Pyruvate  (cytosol)
   Genes: WP_036339149.1 or WP_036341074.1

8. L-threonine dehydrogenase (THRD), EC 1.1.1.103
   NAD+ + L-Threonine => L-2-Amino-3-oxobutanoate + H+ + NADH  (cytosol)